# Cell wall organisation > lignin > monolignol biosynthesis > caffeic acid O-methyltransferase (COMT)

Organism: Capsicum annuum
Source: MapMan bin assignment (PLAZA 5.0)

Genes assigned to this bin (3):
- CAN.G303.28
- CAN.G303.33
- CAN.G303.27

Identifier: 21.6.1.7
Parent bin: Cell wall organisation > lignin > monolignol biosynthesis
